Organism: Lotus japonicus
Source: MapMan bin assignment (MapMan store resource 543)

Genes assigned to this bin (1):
- lotjagi5g1v0228600

MapMan bin: RNA processing > mRNA silencing > miRNA pathway > miRNA degradation > unmethylated miRNA exoribonuclease (ATRM2)
Identifier: 16.5.2.3.5
Parent bin: RNA processing > mRNA silencing > miRNA pathway > miRNA degradation
